A KEGG organism pathway
Organism: Pan paniscus (bonobo) (Eukaryotes > Animals > Mammals > Primates)
Projected from a reference pathway through KEGG orthologs, so not all of it need apply to this organism.

Interactions and regulation (reference wiring, genes placed by orthology)
Estradiol-17beta binds ESR1/ESR2.
Estradiol-17beta activates GPER1/100967334 [GPER1].
GPER1/100967334 [GPER1] activates GNAS/117974231 [GNAS].
GNAS/117974231 [GNAS] activates SRC and ADCY1 group (ADCY1, ADCY2, ADCY3, ADCY4, ADCY5, ADCY6, ADCY7, ADCY8, ADCY9).
SRC activates MMP2/MMP9.
MMP2/MMP9 activates HBEGF.
HBEGF activates HBEGF.
HBEGF activates EGFR.
EGFR activates SHC1 group (SHC1, SHC2, SHC3, SHC4) and PIK3CD group (PIK3CD, PIK3CB, PIK3CA, PIK3R2, PIK3R3, PIK3R1).
SHC1 group activates GRB2.
GRB2 activates SOS1/SOS2.
SOS1/SOS2 activates HRAS/KRAS/NRAS.
HRAS/KRAS/NRAS activates RAF1.
RAF1 activates MAP2K1/MAP2K2/100988437 [MAP2K2].
MAP2K1/MAP2K2/100988437 [MAP2K2] activates MAPK3/MAPK1.
MAPK3/MAPK1 activates ESR1/ESR2 and CREB1 group (CREB1, ATF2, ATF4, CREB3L3, CREB3L4, CREB3L1, CREB3L2, CREB3, CREB5, ATF6B, 100980724 [ATF4]) by phosphorylation.
ESR1/ESR2 binds FOS/JUN/SP1.
PIK3CD group indirectly activates AKT3/AKT1/AKT2.
ADCY1 group activates 3',5'-Cyclic AMP.
3',5'-Cyclic AMP activates PRKACA/PRKACB/PRKACG.
PRKACA/PRKACB/PRKACG inhibits RAF1.
The complex of NCOA1/NCOA2/NCOA3 + ESR1/ESR2 induces expression of BCL2, EBAG9, KRT18 group (KRT18, KRT31, KRT32, KRT38, KRT37, KRT35, KRT34, KRT36, KRT16, KRT13, KRT19, KRT15, KRT9, KRT23, KRT40, KRT39, KRT12, KRT20, KRT27, KRT28, KRT10, KRT26, KRT25, 100968184 [KRT1], 100971092 [KRT1], 100971439 [KRT1], 100973858 [KRT1], 100975309 [KRT1], 100976433 [KRT1], 100978791 [KRT1], 100979131 [KRT1], 106633981 [KRT1], 117975572 [KRT1], 117976442 [KRT1], 117976694 [KRT1], 117977662 [KRT1], 117978514 [KRT1]), CTSD, TFF1, PGR and GREB1.
The complex of NCOA1/NCOA2/NCOA3 + ESR1/ESR2 induces expression of TFF1, PGR, TGFA and RARA.
POMC activates OPRM1.
OPRM1 activates GNAI3 group (GNAI3, GNAI2, GNAI1, GNAO1).
GNAI3 group activates KCNJ3 group (KCNJ3, KCNJ6, KCNJ9, KCNJ5).
4-Aminobutanoate activates GABBR1/GABBR2.
GABBR1/GABBR2 activates GNAI3 group.
GRM1 activates GNAQ.
GNAQ activates PLCB2 group (PLCB2, PLCB1, PLCB4, PLCB3).
PLCB2 group activates Diacylglycerol and D-myo-Inositol 1,4,5-trisphosphate.
D-myo-Inositol 1,4,5-trisphosphate activates ITPR1/ITPR2/ITPR3.
Diacylglycerol activates PRKCD.
PRKCD activates ADCY1 group.
PRKACA/PRKACB/PRKACG inhibits KCNJ3 group.
PRKACA/PRKACB/PRKACG activates CREB1 group by phosphorylation.
Calcium cation activates CALM1 group (CALM1, CALM3, CALML6, CALM2, CALML5, CALML3, CALML4, 100976055 [CALM]).
CALM1 group activates NOS3.
NOS3 activates Nitric oxide.
Nitric oxide activates CREB1 group.
Estradiol-17beta activates ESR1/ESR2.
ESR1/ESR2 activates SRC.
SRC activates PIK3CD group and HRAS/KRAS/NRAS.
AKT3/AKT1/AKT2 activates NOS3.

Genes
PIK3CD (100989732): phosphatidylinositol 4,5-bisphosphate 3-kinase catalytic subunit delta isoform isoform X1 [K00922; EC 2.7.1.153]
PIK3CB (100990108): phosphatidylinositol 4,5-bisphosphate 3-kinase catalytic subunit beta isoform isoform X1 [K00922; EC 2.7.1.153]
PIK3CA (100990828): phosphatidylinositol 4,5-bisphosphate 3-kinase catalytic subunit alpha isoform [K00922; EC 2.7.1.153]
CTSD (100974319): cathepsin D [K01379; EC 3.4.23.5]
MMP2 (100970966): 72 kDa type IV collagenase isoform X1 [K01398; EC 3.4.24.24]
MMP9 (100974722): matrix metalloproteinase-9 [K01403; EC 3.4.24.35]
BCL2 (100992951): apoptosis regulator Bcl-2 [K02161]
CALM1 (100968473): calmodulin-1 isoform X2 [K02183]
100976055: calmodulin-2-like [K02183]
CALM3 (100977014): calmodulin-3 [K02183]
CALML6 (100979074): calmodulin-like protein 6 [K02183]
CALM2 (100980454): calmodulin-2 isoform X1 [K02183]
CALML5 (100990459): calmodulin-like protein 5 [K02183]
CALML3 (100990795): calmodulin-like protein 3 [K02183]
CALML4 (100996176): calmodulin-like protein 4 isoform X1 [K02183]
PIK3R2 (100969981): phosphatidylinositol 3-kinase regulatory subunit beta [K02649]
PIK3R3 (100986080): phosphatidylinositol 3-kinase regulatory subunit gamma isoform X2 [K02649]
PIK3R1 (100994315): phosphatidylinositol 3-kinase regulatory subunit alpha isoform X1 [K02649]
HRAS (100993386): GTPase HRas isoform X1 [K02833]
SOS1 (100972953): son of sevenless homolog 1 isoform X1 [K03099]
SOS2 (100980038): LOW QUALITY PROTEIN: son of sevenless homolog 2 [K03099]
100968349: heat shock cognate 71 kDa protein-like [K03283]
HSPA8 (100974669): heat shock cognate 71 kDa protein [K03283]
HSPA1B (100975645): heat shock 70 kDa protein 1B [K03283]
HSPA1A (100975983): heat shock 70 kDa protein 1A [K03283]
100981595: LOW QUALITY PROTEIN: heat shock cognate 71 kDa protein-like [K03283]
HSPA1L (100993344): heat shock 70 kDa protein 1-like isoform X1 [K03283]
HSPA6 (117976053): heat shock 70 kDa protein 6 [K03283]
117976058: LOW QUALITY PROTEIN: heat shock 70 kDa protein 6-like [K03283]
HSP90AB1 (100973292): heat shock protein HSP 90-beta [K04079]
100979779: LOW QUALITY PROTEIN: putative heat shock protein HSP 90-beta 4 [K04079]
HSP90AA1 (100983575): heat shock protein HSP 90-alpha [K04079]
OPRM1 (100975162): mu-type opioid receptor isoform X3 [K04215]
100967334: G-protein coupled estrogen receptor 1 [K04246]
GPER1 (117974319): LOW QUALITY PROTEIN: G-protein coupled estrogen receptor 1-like [K04246]
PRKACA (100968237): cAMP-dependent protein kinase catalytic subunit alpha isoform X1 [K04345; EC 2.7.11.11]
PRKACB (100970917): cAMP-dependent protein kinase catalytic subunit beta isoform X1 [K04345; EC 2.7.11.11]
PRKACG (100982589): cAMP-dependent protein kinase catalytic subunit gamma [K04345; EC 2.7.11.11]
EGFR (100974885): epidermal growth factor receptor isoform X1 [K04361; EC 2.7.10.1]
GRB2 (100993451): growth factor receptor-bound protein 2 [K04364]
RAF1 (100972902): RAF proto-oncogene serine/threonine-protein kinase isoform X1 [K04366; EC 2.7.11.1]
MAP2K1 (100988422): dual specificity mitogen-activated protein kinase kinase 1 [K04368; EC 2.7.12.2]
MAP2K2 (100977025): dual specificity mitogen-activated protein kinase kinase 2 isoform X3 [K04369; EC 2.7.12.2]
100988437: dual specificity mitogen-activated protein kinase kinase 2-like [K04369; EC 2.7.12.2]
MAPK3 (100979542): mitogen-activated protein kinase 3 isoform X1 [K04371; EC 2.7.11.24]
MAPK1 (100995567): mitogen-activated protein kinase 1 [K04371; EC 2.7.11.24]
100980724: cyclic AMP-dependent transcription factor ATF-4-like [K04374]
ATF4 (100988487): cyclic AMP-dependent transcription factor ATF-4 [K04374]
FOS (100987957): protein c-Fos [K04379]
JUN (100980908): transcription factor Jun [K04448]
ATF2 (100985706): cyclic AMP-dependent transcription factor ATF-2 isoform X1 [K04450]
AKT3 (100969217): RAC-gamma serine/threonine-protein kinase isoform X3 [K04456; EC 2.7.11.1]
AKT1 (100969444): RAC-alpha serine/threonine-protein kinase [K04456; EC 2.7.11.1]
AKT2 (100991804): RAC-beta serine/threonine-protein kinase isoform X1 [K04456; EC 2.7.11.1]
GNAO1 (100991540): guanine nucleotide-binding protein G(o) subunit alpha isoform X1 [K04534]
GRM1 (100968079): metabotropic glutamate receptor 1 isoform X1 [K04603]
GABBR1 (100974195): gamma-aminobutyric acid type B receptor subunit 1 isoform X2 [K04615]
GABBR2 (100983001): gamma-aminobutyric acid type B receptor subunit 2 [K04615]
GNAI3 (100968961): guanine nucleotide-binding protein G(i) subunit alpha-3 [K04630]
GNAI2 (100974334): guanine nucleotide-binding protein G(i) subunit alpha-2 isoform X1 [K04630]
GNAI1 (100985590): guanine nucleotide-binding protein G(i) subunit alpha-1 isoform X3 [K04630]
GNAS (100990650): guanine nucleotide-binding protein G(s) subunit alpha isoform X2 [K04632]
117974231: neuroendocrine secretory protein 55 [K04632]
GNAQ (100986730): guanine nucleotide-binding protein G(q) subunit alpha isoform X1 [K04634]
SP1 (100985203): transcription factor Sp1 isoform X2 [K04684]
ITPR1 (100984884): inositol 1,4,5-trisphosphate receptor type 1 [K04958]
ITPR2 (100980378): inositol 1,4,5-trisphosphate receptor type 2 [K04959]
ITPR3 (100982024): inositol 1,4,5-trisphosphate receptor type 3 isoform X5 [K04960]
KCNJ3 (100972367): G protein-activated inward rectifier potassium channel 1 isoform X1 [K04997]
KCNJ5 (100969758): G protein-activated inward rectifier potassium channel 4 [K04999]
KCNJ6 (100975815): G protein-activated inward rectifier potassium channel 2 [K05000]
KCNJ9 (100969260): G protein-activated inward rectifier potassium channel 3 [K05002]
POMC (100971970): pro-opiomelanocortin [K05228]
SRC (100986423): proto-oncogene tyrosine-protein kinase Src isoform X1 [K05704; EC 2.7.10.2]
PLCB2 (100969344): 1-phosphatidylinositol 4,5-bisphosphate phosphodiesterase beta-2 isoform X8 [K05858; EC 3.1.4.11]
PLCB1 (100969660): 1-phosphatidylinositol 4,5-bisphosphate phosphodiesterase beta-1 isoform X2 [K05858; EC 3.1.4.11]
PLCB4 (100978643): 1-phosphatidylinositol 4,5-bisphosphate phosphodiesterase beta-4 isoform X1 [K05858; EC 3.1.4.11]
PLCB3 (100987524): 1-phosphatidylinositol 4,5-bisphosphate phosphodiesterase beta-3 [K05858; EC 3.1.4.11]
CREB1 (100974672): cyclic AMP-responsive element-binding protein 1 isoform X2 [K05870]
PRKCD (100978487): protein kinase C delta type [K06068; EC 2.7.11.13]
SHC1 (100993361): SHC-transforming protein 1 isoform X9 [K06279]
100968184: keratin, type I cytoskeletal 17-like [K07604]
KRT18 (100969967): keratin, type I cytoskeletal 18 [K07604]
100971092: keratin, type I cuticular Ha3-I [K07604]
100971439: keratin, type I cuticular Ha3-II [K07604]
KRT31 (100971782): keratin, type I cuticular Ha1 [K07604]
KRT32 (100972127): keratin, type I cuticular Ha2 [K07604]
KRT38 (100972458): keratin, type I cuticular Ha8 [K07604]
KRT37 (100972806): keratin, type I cuticular Ha7 [K07604]
KRT35 (100973147): keratin, type I cuticular Ha5 [K07604]
KRT34 (100973499): keratin, type I cuticular Ha4 isoform X2 [K07604]
100973858: keratin, type I cuticular Ha7-like [K07604]
KRT36 (100974424): keratin, type I cuticular Ha6 isoform X1 [K07604]
100975309: keratin, type I cytoskeletal 14 [K07604]
100976433: keratin, type I cytoskeletal 17 [K07604]
KRT16 (100976769): keratin, type I cytoskeletal 16 [K07604]
KRT13 (100977112): keratin, type I cytoskeletal 13 isoform X1 [K07604]
KRT19 (100977663): keratin, type I cytoskeletal 19 [K07604]
KRT15 (100978462): keratin, type I cytoskeletal 15 [K07604]
100978791: LOW QUALITY PROTEIN: keratin, type I cytoskeletal 24 [K07604]
100979131: keratin, type I cytoskeletal 24 [K07604]
KRT9 (100982188): keratin, type I cytoskeletal 9 [K07604]
KRT23 (100990255): keratin, type I cytoskeletal 23 [K07604]
KRT40 (100990820): keratin, type I cytoskeletal 40 [K07604]
KRT39 (100991157): keratin, type I cytoskeletal 39 isoform X2 [K07604]
KRT12 (100991477): keratin, type I cytoskeletal 12 [K07604]
KRT20 (100991827): keratin, type I cytoskeletal 20 [K07604]
KRT27 (100992177): keratin, type I cytoskeletal 27 isoform X1 [K07604]
KRT28 (100992513): keratin, type I cytoskeletal 28 [K07604]
KRT10 (100992863): keratin, type I cytoskeletal 10 isoform X2 [K07604]
KRT26 (100993578): keratin, type I cytoskeletal 26 isoform X1 [K07604]
KRT25 (100993918): keratin, type I cytoskeletal 25 [K07604]
106633981: LOW QUALITY PROTEIN: keratin, type I cytoskeletal 18-like [K07604]
117975572: keratin, type I cytoskeletal 18-like [K07604]
117976442: keratin, type I cytoskeletal 14-like [K07604]
117976694: LOW QUALITY PROTEIN: keratin, type I cytoskeletal 42-like [K07604]
117977662: keratin, type I cytoskeletal 18-like [K07604]
117978514: C-C motif chemokine 3-like 1 [K07604]
KRAS (100990801): GTPase KRas isoform X1 [K07827]
NRAS (100970465): GTPase NRas isoform X2 [K07828]
ADCY1 (100984585): adenylate cyclase type 1 isoform X1 [K08041; EC 4.6.1.1]
ADCY2 (100992014): adenylate cyclase type 2 isoform X1 [K08042; EC 4.6.1.1]
ADCY3 (100995134): adenylate cyclase type 3 isoform X4 [K08043; EC 4.6.1.1]
ADCY4 (100978200): adenylate cyclase type 4 isoform X2 [K08044; EC 4.6.1.1]
ADCY5 (100989177): adenylate cyclase type 5 isoform X1 [K08045; EC 4.6.1.1]
ADCY6 (100991116): adenylate cyclase type 6 isoform X1 [K08046; EC 4.6.1.1]
ADCY7 (100984225): adenylate cyclase type 7 isoform X1 [K08047; EC 4.6.1.1]
ADCY8 (100994715): adenylate cyclase type 8 isoform X1 [K08048; EC 4.6.1.1]
ADCY9 (100972356): adenylate cyclase type 9 isoform X2 [K08049; EC 4.6.1.1]
HBEGF (100977885): proheparin-binding EGF-like growth factor [K08523]
RARA (100967548): retinoic acid receptor alpha isoform X2 [K08527]
ESR1 (100980011): estrogen receptor [K08550]
ESR2 (100988122): estrogen receptor beta isoform X1 [K08551]
PGR (100989324): progesterone receptor isoform X1 [K08556]
TGFA (100973153): protransforming growth factor alpha isoform X3 [K08774]
CREB5 (100973232): cyclic AMP-responsive element-binding protein 5 isoform X2 [K09047]
CREB3L3 (100977358): cyclic AMP-responsive element-binding protein 3-like protein 3 isoform X2 [K09048]
CREB3L4 (100977804): cyclic AMP-responsive element-binding protein 3-like protein 4 isoform X1 [K09048]
CREB3L1 (100981063): cyclic AMP-responsive element-binding protein 3-like protein 1 isoform X1 [K09048]
CREB3L2 (100986194): cyclic AMP-responsive element-binding protein 3-like protein 2 isoform X1 [K09048]
CREB3 (100989680): cyclic AMP-responsive element-binding protein 3 [K09048]
ATF6B (100993334): cyclic AMP-dependent transcription factor ATF-6 beta isoform X1 [K09049]
NCOA1 (100995476): nuclear receptor coactivator 1 isoform X1 [K09101; EC 2.3.1.48]
100977183: LOW QUALITY PROTEIN: endoplasmin-like [K09487]
HSP90B1 (100980415): endoplasmin isoform X2 [K09487]
103785804: LOW QUALITY PROTEIN: endoplasmin [K09487]
FKBP4 (100968013): peptidyl-prolyl cis-trans isomerase FKBP4 [K09571; EC 5.2.1.8]
FKBP5 (100985900): peptidyl-prolyl cis-trans isomerase FKBP5 isoform X1 [K09571; EC 5.2.1.8]
NCOA2 (100976890): nuclear receptor coactivator 2 isoform X1 [K11255]
NCOA3 (100982357): nuclear receptor coactivator 3 isoform X3 [K11256; EC 2.3.1.48]
NOS3 (100974638): nitric oxide synthase 3 isoform X1 [K13242; EC 1.14.13.39]
SHC2 (100974798): SHC-transforming protein 2 isoform X1 [K17447]
SHC3 (100972624): SHC-transforming protein 3 isoform X2 [K17448]
SHC4 (100991042): SHC-transforming protein 4 isoform X1 [K17449]
EBAG9 (100995090): estrogen receptor-binding fragment-associated gene 9 protein [K22455]
TFF1 (100982242): trefoil factor 1 [K22456]
GREB1 (100993179): growth regulating estrogen receptor binding 1 [K27477]

Name of this pathway: Estrogen signaling pathway - Pan paniscus (bonobo)
KEGG pathway pps04915
Class: Organismal Systems > Endocrine system
